One subsystem of Gut microbiome atlas model msp_0782, a genome-scale metabolic model of Candidatus Gastranaerophilales bacterium MH 37 & HUM 20 / Melainabacteria sp. 35 41 (metagenomic species pangenome msp_0782): 13 reactions.
The model file names no subsystems; reactions are grouped by the subsystem or pathway that their identifiers have in BiGG, VMH, KEGG or MetaCyc, so a group may be only a fragment of its pathway.

- 2 Pyruvate + H+ => CO2 + ALCTT in the cytosol. 2-Acetolactate pyruvate-lyase (carboxylating) (EC 2.2.1.6, 4.1.3.18), no gene assigned.
- NADPH + H+ + ALCTT => NADP + 2,3-Dihydroxy-isovalerate in the cytosol. 2,3-Dihydroxy-3-methylbutanoate:NADP+ oxidoreductase (isomerizing) (EC 1.1.1.86), no gene assigned.
- 2,3-Dihydroxy-isovalerate => H2O + 3-Methyl-2-oxobutanoate in the cytosol. 2,3-Dihydroxy-3-methylbutanoate hydro-lyase (EC 4.2.1.9), no gene assigned.
- H2O + 3-Methyl-2-oxobutanoate + 5-10-Methylenetetrahydrofolate <=> Tetrahydrofolate + 2-Dehydropantoate in the cytosol. 5,10-Methylenetetrahydrofolate:3-methyl-2-oxobutanoate (EC 2.1.2.11), no gene assigned.
- NADPH + H+ + 2-Dehydropantoate => NADP + Pantoate in the cytosol. (R)-Pantoate:NADP+ 2-oxidoreductase (EC 1.1.1.169), no gene assigned.
- ATP + Pantetheine => ADP + Phosphopantetheine in the cytosol. ATP:pantothenate 4'-phosphotransferase (EC 2.7.1.33, 2.7.1.34), no gene assigned.
- ATP + Phosphopantetheine <=> PPi + Dephospho-CoA in the cytosol. ATP:pantetheine-4'-phosphate adenylyltransferase (EC 2.7.7.3), no gene assigned.
- ATP + Dephospho-CoA => ADP + CoA in the cytosol. ATP:dephospho-CoA 3'-phosphotransferase (EC 2.7.1.24), no gene assigned.
- ATP + N-Pantothenoylcysteine <=> ADP + (R)-4'-Phosphopantothenoyl-L-cysteine in the cytosol. ATP:pantothenate 4'-phosphotransferase (EC 2.7.1.33), no gene assigned.
- H+ + (R)-4'-Phosphopantothenoyl-L-cysteine => CO2 + Phosphopantetheine in the cytosol. N-[(R)-4'-Phosphopantothenoyl]-L-cysteine carboxy-lyase (EC 4.1.1.36), no gene assigned.
- CoA + apo-ACP => Adenosine 3-5-bisphosphate + ACP in the cytosol. CoA:apo-[acyl-carrier-protein] pantetheinephosphotransferase (EC 2.7.8.7), no gene assigned.
- ATP + PAN => ADP + 4-phosphopantothenate in the cytosol. ATP:pantothenate 4'-phosphotransferase (EC 2.7.1.33), no gene assigned.
- CTP + L-Cysteine + 4-phosphopantothenate => PPi + CMP + (R)-4'-Phosphopantothenoyl-L-cysteine in the cytosol. phosphopantothenate-cysteine ligase (EC 6.3.2.5), no gene assigned.

Subsystem: Pantothenate and CoA biosynthesis